Protein modification > phosphorylation > TKL protein kinase superfamily > protein kinase (LRR-XIV)
Arabidopsis thaliana, MapMan bin assignment (PLAZA 5.0)

Identifier: 18.4.1.14
Parent bin: Protein modification > phosphorylation > TKL protein kinase superfamily

Genes assigned to this bin (2):
- AT2G16250 (Leucine-rich repeat protein kinase family protein)
- AT4G39270 (Leucine-rich repeat protein kinase family protein)
